MapMan bin: Cell cycle organisation > mitosis and meiosis > meiotic recombination > meiotic crossover > class I interference-sensitive crossover pathway > MSH4-MSH5 Holliday junction stabilizing heterodimer
Species: Lolium perenne
Database: MapMan bin assignment (PLAZA 5.0)
Identifier: 13.3.5.5.1.2
Parent bin: Cell cycle organisation > mitosis and meiosis > meiotic recombination > meiotic crossover > class I interference-sensitive crossover pathway
Child terms with annotated genes: Cell cycle organisation > mitosis and meiosis > meiotic recombination > meiotic crossover > class I interference-sensitive crossover pathway > MSH4-MSH5 Holliday junction stabilizing heterodimer > component MSH4 (1); Cell cycle organisation > mitosis and meiosis > meiotic recombination > meiotic crossover > class I interference-sensitive crossover pathway > MSH4-MSH5 Holliday junction stabilizing heterodimer > component MSH5 (1)

Cell cycle organisation > mitosis and meiosis > meiotic recombination > meiotic crossover > class I interference-sensitive crossover pathway > MSH4-MSH5 Holliday junction stabilizing heterodimer > component MSH4 (1):
- V3.Lp_chr2_0G8550

Cell cycle organisation > mitosis and meiosis > meiotic recombination > meiotic crossover > class I interference-sensitive crossover pathway > MSH4-MSH5 Holliday junction stabilizing heterodimer > component MSH5 (1):
- V3.Lp_chr1_0G16750
